Organism: Litorilituus lipolyticus. Proteins placed by automatic annotation (unreviewed entries).

Member: glucosamine-1-phosphate N-acetyltransferase (EC 2.3.1.157); UDP-N-acetylglucosamine diphosphorylase (EC 2.7.7.23). Genes: glmU (EPA86_09290, A0A502KZW0)
  alpha-D-glucosamine 1-phosphate + acetyl-CoA = N-acetyl-alpha-D-glucosamine 1-phosphate + CoA + H(+) [RHEA:13725]
  N-acetyl-alpha-D-glucosamine 1-phosphate + UTP + H(+) = UDP-N-acetyl-alpha-D-glucosamine + diphosphate [RHEA:13509]
Member: UDP-3-O-(3-hydroxymyristoyl)glucosamine N-acyltransferase (EC 2.3.1.191). Genes: lpxD (EPA86_12065, A0A502KV23)
  a UDP-3-O-[(3R)-3-hydroxyacyl]-alpha-D-glucosamine + a (3R)-hydroxyacyl-[ACP] = a UDP-2-N,3-O-bis[(3R)-3-hydroxyacyl]-alpha-D-glucosamine + holo-[ACP] + H(+) [RHEA:53836]
Member: lipid-A-disaccharide synthase (EC 2.4.1.182). Genes: lpxB (EPA86_12080, A0A502KRQ8)
  a lipid X + a UDP-2-N,3-O-bis[(3R)-3-hydroxyacyl]-alpha-D-glucosamine = a lipid A disaccharide + UDP + H(+) [RHEA:67828]

Pathway: LPS lipid A biosynthesis (bacterial outer membrane biogenesis) in Litorilituus lipolyticus.
